# Lipopolysaccharide biosynthesis - Chryseobacterium capnotolerans
KEGG pathway ccao00540
Organism: Chryseobacterium capnotolerans (Prokaryotes > Bacteria > Bacteroidota > Chryseobacterium)
Derived from the reference map by orthology, which does not show that the pathway is active here.
Class: Metabolism > Glycan biosynthesis and metabolism

KDO2-lipid A biosynthesis, Raetz pathway, LpxL-LpxM type (module M00060, partly present)
Step 1: UDP-N-acetyl-alpha-D-glucosamine => UDP-3-O-(3-hydroxytetradecanoyl)-N-acetylglucosamine. (3R)-3-Hydroxytetradecanoyl-[acyl-carrier protein] + UDP-N-acetyl-alpha-D-glucosamine <=> Acyl-carrier protein + UDP-3-O-(3-hydroxytetradecanoyl)-N-acetylglucosamine (R04567, EC 2.3.1.129). Catalysed by UDP-N-acetylglucosamine acyltransferase: lpxA (H5J24_03410).
Step 2: UDP-3-O-(3-hydroxytetradecanoyl)-N-acetylglucosamine => UDP-3-O-(3-hydroxytetradecanoyl)-D-glucosamine. Reaction R04587. No gene is listed for this step.
Step 3: UDP-3-O-(3-hydroxytetradecanoyl)-D-glucosamine => UDP-2,3-bis(3-hydroxytetradecanoyl)glucosamine. UDP-3-O-(3-hydroxytetradecanoyl)-D-glucosamine + (3R)-3-Hydroxytetradecanoyl-[acyl-carrier protein] <=> UDP-2,3-bis(3-hydroxytetradecanoyl)glucosamine + Acyl-carrier protein (R04550, EC 2.3.1.191). Catalysed by UDP-3-O-[3-hydroxymyristoyl] glucosamine N-acyltransferase: lpxD (H5J24_03400), H5J24_03420.
Step 4: UDP-2,3-bis(3-hydroxytetradecanoyl)glucosamine => Lipid X. UDP-2,3-bis(3-hydroxytetradecanoyl)glucosamine + H2O <=> UMP + Lipid X (R04549, EC 3.6.1.54). Catalysed by UDP-2,3-diacylglucosamine hydrolase: H5J24_02645.
Step 5: UDP-2,3-bis(3-hydroxytetradecanoyl)glucosamine + Lipid X => Lipid A disaccharide. UDP-2,3-bis(3-hydroxytetradecanoyl)glucosamine + Lipid X <=> UDP + Lipid A disaccharide (R04606, EC 2.4.1.182). Catalysed by lipid-A-disaccharide synthase: lpxB (H5J24_00765).
Step 6: Lipid A disaccharide => 2,3,2'3'-Tetrakis(3-hydroxytetradecanoyl)-D-glucosaminyl-1,6-beta-D-glucosamine 1,4'-bisphosphate. ATP + Lipid A disaccharide <=> ADP + 2,3,2'3'-Tetrakis(3-hydroxytetradecanoyl)-D-glucosaminyl-1,6-beta-D-glucosamine 1,4'-bisphosphate (R04657, EC 2.7.1.130). Catalysed by tetraacyldisaccharide 4'-kinase: lpxK (H5J24_01230).
Step 7: 2,3,2'3'-Tetrakis(3-hydroxytetradecanoyl)-D-glucosaminyl-1,6-beta-D-glucosamine 1,4'-bisphosphate => 3-Deoxy-D-manno-octulosonyl-lipid IV(A). 2,3,2'3'-Tetrakis(3-hydroxytetradecanoyl)-D-glucosaminyl-1,6-beta-D-glucosamine 1,4'-bisphosphate + CMP-3-deoxy-D-manno-octulosonate <=> 3-Deoxy-D-manno-octulosonyl-lipid IV(A) + CMP (R04658, EC 2.4.99.12). Catalysed by 3-deoxy-D-manno-octulosonic-acid transferase: H5J24_00575.
Step 8: 3-Deoxy-D-manno-octulosonyl-lipid IV(A) => KDO2-lipid IVA. 3-Deoxy-D-manno-octulosonyl-lipid IV(A) + CMP-3-deoxy-D-manno-octulosonate <=> KDO2-lipid IVA + CMP (R05074, EC 2.4.99.13). Catalysed by 3-deoxy-D-manno-octulosonic-acid transferase: H5J24_00575.
Step 9: KDO2-lipid IVA => Lauroyl-KDO2-lipid IV(A). Dodecanoyl-[acyl-carrier protein] + KDO2-lipid IVA <=> Lauroyl-KDO2-lipid IV(A) + Acyl-carrier protein (R05146, EC 2.3.1.241). Catalysed by Kdo2-lipid IVA lauroyltransferase/acyltransferase: H5J24_08320.
Step 10: Lauroyl-KDO2-lipid IV(A) => KDO2-lipid A. Reaction R05075. No gene is listed for this step.

Further reactions
* Octadecanoyl-[acyl-carrier protein] + H. pylori KDO2-lipid IVA <=> Stearoyl-KDO2-lipid IVA + Acyl-carrier protein (R12193, EC 2.3.1.-). Catalysed by Kdo2-lipid IVA lauroyltransferase/acyltransferase: H5J24_08320.
* 3-Deoxy-D-manno-octulosonyl-lipid IV(A) + CMP-3-deoxy-D-manno-octulosonate <=> Di[3-deoxy-D-manno-octulosonyl]-lipid IV(A) + CMP (R06285, EC 2.4.99.13). Catalysed by 3-deoxy-D-manno-octulosonic-acid transferase: H5J24_00575.
